Target: PNPLA5
Organism: Homo sapiens
Evidence: text mining, prediction, high-throughput screens or automatic expansion of pathway diagrams; not curated as such by hand
Identifier: Q7Z6Z6
Protein name: Patatin-like phospholipase domain-containing protein 5

Text-mined or predicted regulation:
- Transcription factors without a cited paper, each regulates transcription of PNPLA5: CTCF, EGR1, ESR1, FOS [PAZAR, DoRothEA confidence D]

Intercellular roles and location: intracellular, transmembrane